# Solute transport > carrier-mediated transport > plastidial nitrite transporter (NITR2)

Organism: Triticum turgidum
Source: MapMan bin assignment (PLAZA 5.0)

Genes assigned to this bin (2):
- TRITD4Av1G199120
- TRITD4Bv1G007970

Identifier: 24.2.23
Parent bin: Solute transport > carrier-mediated transport
